3-deoxy-D-manno-octulosonate biosynthesis in Erythrobacter mangrovi

Class: Carbohydrate biosynthesis. Proteins placed by automatic annotation (unreviewed entries).

Sub-pathway: 3-deoxy-D-manno-octulosonate from D-ribulose 5-phosphate
Step 2 of 3: 3-deoxy-8-phosphooctulonate synthase (EC 2.5.1.55). Genes: kdsA (HQR01_13495, A0A7D3XIZ2)
  D-arabinose 5-phosphate + phosphoenolpyruvate + H2O = 3-deoxy-alpha-D-manno-2-octulosonate-8-phosphate + phosphate [RHEA:14053]
